Sphingolipid metabolism - Arsenicicoccus sp. oral taxon 190
KEGG pathway ars00600
Organism: Arsenicicoccus sp. oral taxon 190 (Prokaryotes > Bacteria > Actinomycetota > Arsenicicoccus)
Projected from a reference pathway through KEGG orthologs, so not all of it need apply to this organism.
Class: Metabolism > Lipid metabolism

## Reactions
Digalactosylceramide => Galactosylceramide. Digalactosylceramide + H2O <=> Galactosylceramide + D-Galactose (R04019, EC 3.2.1.22). Catalysed by alpha-galactosidase: ADJ73_07005.
alpha-D-Galactosyl-(1->4)-beta-D-galactosyl-(1->4)-beta-D-glucosyl-(1<->1)-ceramide => Lactosylceramide. alpha-D-Galactosyl-(1->4)-beta-D-galactosyl-(1->4)-beta-D-glucosyl-(1<->1)-ceramide + H2O <=> D-Galactose + Lactosylceramide (R03618, EC 3.2.1.22). Catalysed by alpha-galactosidase: ADJ73_07005.
